Organism: Aliiroseovarius pelagivivens. Proteins placed by automatic annotation (unreviewed entries).

Sub-pathway: chorismate from D-erythrose 4-phosphate and phosphoenolpyruvate
Step 2 of 7: 3-dehydroquinate synthase (EC 4.2.3.4). Genes: aroB (ALP8811_01363, A0A2R8AKD4)
  7-phospho-2-dehydro-3-deoxy-D-arabino-heptonate = 3-dehydroquinate + phosphate [RHEA:21968]
Step 3 of 7: 3-dehydroquinate dehydratase (EC 4.2.1.10). Genes: aroQ (ALP8811_01379, A0A2R8AK15)
  3-dehydroquinate = 3-dehydroshikimate + H2O [RHEA:21096]
Step 4 of 7: shikimate dehydrogenase (NADP(+)) (EC 1.1.1.25). Genes: aroE_2 (ALP8811_02976, A0A2R8ASK4)
  shikimate + NADP(+) = 3-dehydroshikimate + NADPH + H(+) [RHEA:17737]
Step 5 of 7: shikimate kinase (EC 2.7.1.71). Genes: aroK (ALP8811_01362, A0A2R8AJX1)
  shikimate + ATP = 3-phosphoshikimate + ADP + H(+) [RHEA:13121]
Step 6 of 7: 3-phosphoshikimate 1-carboxyvinyltransferase (EC 2.5.1.19). Genes: aroA (ALP8811_00237, A0A2R8AGU5)
  3-phosphoshikimate + phosphoenolpyruvate = 5-O-(1-carboxyvinyl)-3-phosphoshikimate + phosphate [RHEA:21256]
Step 7 of 7: chorismate synthase (EC 4.2.3.5). Genes: aroC (ALP8811_03077, A0A2R8AT38)
  5-O-(1-carboxyvinyl)-3-phosphoshikimate = chorismate + phosphate [RHEA:21020]

Not placed at a step:
Other members. Genes: aroE_1 (ALP8811_02226, A0A2R8AMC5)

Pathway: chorismate biosynthesis (metabolic intermediate biosynthesis) in Aliiroseovarius pelagivivens.
